EMBL GEMs Pantoea septica LMG 5345: Glycine, serine, alanine, and threonine metabolism
Organism: Pantoea septica LMG 5345
3 reactions and 3 genes.
The model file names no subsystems; reactions are grouped by the subsystem or pathway that their identifiers have in BiGG, VMH, KEGG or MetaCyc, so a group may be only a fragment of its pathway.

- L-2-Amino-3-oxobutanoate + Coenzyme A => Acetyl-CoA + Glycine in the cytosol. Glycine C acetyltransferase  irreversible (EC 2.3.1.37), encoded by WP_033792861.1.
- L-Allo-threonine => Acetaldehyde + Glycine in the cytosol. L-allo-Threonine Aldolase (EC 4.1.2.5), encoded by WP_033789248.1 or WP_033791849.1.
- L-Threonine => Acetaldehyde + Glycine in the cytosol. Threonine aldolase (EC 4.1.2.5), encoded by WP_033789248.1 or WP_033791849.1.

Genes: WP_033792861.1, WP_033789248.1, WP_033791849.1